Organism: Salvia hispanica

Inferred computationally, by protein orthology, from the curated rice pathway; names of forms and residue numbers follow that pathway's proteins.

Steps:

1. coumarinic acid-beta-D-glucoside+H2O->coumarinate+beta-D-glucose
coumarinic acid-beta-D-glucoside + H2O => coumarinate + beta-D-glucose
Takes place in: cytosol
Catalyst: g31239, beta-glucosidase activity (EC 3.2.1.21)
Where:
  coumarinic acid-beta-D-glucoside = 2-(beta-D-glucosyloxy)-cis-cinnamic acid
  coumarinate = 2-(beta-D-glucosyloxy)-cis-cinnamate
  beta-D-glucose = D-glucopyranose

Members (1): g31239

These steps make up the pathway: Coumarin biosynthesis (via 2-coumarate)
Plant Reactome R-SHI-1119284; GO: coumarin biosynthetic process (GO:0009805)

Part of: Secondary metabolism